Pathway: Galactose metabolism - Luteimonas granuli
KEGG pathway lug00052
Organism: Luteimonas granuli (Prokaryotes > Bacteria > other Gammaproteobacteria > Luteimonas)
Genes are placed on KEGG's reference pathway by orthology. The organism may not use every step.
Only part of this genome's gene assignments is listed here.
Class: Metabolism > Carbohydrate metabolism

[Reactions]
* UDP-alpha-D-galactose <=> UDP-glucose. UDP-glucose <=> UDP-alpha-D-galactose (R00291, EC 5.1.3.2). Catalysed by UDP-glucose 4-epimerase: galE (FPZ22_02630).
* alpha-D-Glucose <=> alpha-D-Glucose 6-phosphate. ATP + alpha-D-Glucose <=> ADP + alpha-D-Glucose 6-phosphate (R01786, EC 2.7.1.2). Catalysed by glucokinase: FPZ22_08225.
* D-Glucose 1-phosphate <=> alpha-D-Glucose 6-phosphate (R00959, EC 5.4.2.2). Catalysed by phosphomannomutase / phosphoglucomutase: FPZ22_06590.
